Organism: Arsenicicoccus cauae. Proteins placed by automatic annotation (unreviewed entries).

Sub-pathway: protein N(6)-(lipoyl)lysine from octanoyl-[acyl-carrier-protein]
Step 1 of 2: lipoyl(octanoyl) transferase (EC 2.3.1.181). Genes: lipB (GGG17_12700, A0A6I3J0F5)
  octanoyl-[ACP] + L-lysyl-[protein] = N(6)-octanoyl-L-lysyl-[protein] + holo-[ACP] + H(+) [RHEA:17665]
Step 2 of 2: lipoyl synthase (EC 2.8.1.8). Genes: lipA (GGG17_12690, A0A6I3I9F0)
  [[Fe-S] cluster scaffold protein carrying a second [4Fe-4S](2+) cluster] + N(6)-octanoyl-L-lysyl-[protein] + 2 oxidized [2Fe-2S]-[ferredoxin] + 2 S-adenosyl-L-methionine + 4 H(+) = [[Fe-S] cluster scaffold protein] + N(6)-[(R)-dihydrolipoyl]-L-lysyl-[protein] + 4 Fe(3+) + 2 hydrogen sulfide + 2 5'-deoxyadenosine + 2 L-methionine + 2 reduced [2Fe-2S]-[ferredoxin] [RHEA:16585]

Pathway: protein lipoylation via endogenous pathway (protein modification) in Arsenicicoccus cauae.
